Glutathione metabolism in Rickettsia peacockii (strain Rustic)
Subsystem of Path2Models BMID000000141691, a genome-scale metabolic model of Rickettsia peacockii (strain Rustic). It holds 4 reactions and 3 genes.
The model assigns no subsystems; reactions are grouped by the KEGG pathway of their KEGG reaction, so a group may be only a fragment of its pathway. Arrows are two-way because the pipeline did not curate directions.

1. Isocitrate:NADP+ oxidoreductase (decarboxylating) (MNXR31729_i), EC 1.1.1.42
   CO(2) + 2-oxoglutarate + NADPH <-> NADP(+) + isocitrate(3-)  (intracellular)
   Genes: RPR_02250
   KEGG R00267

2. RX:glutathione R-transferase (MNXR51629_i), EC 2.5.1.18
   hexyl group + R-S-Glutathione <-> glutathione + RX  (intracellular)
   Genes: RPR_00205
   KEGG R03522

3. L-cysteinylglycine dipeptidase (MNXR718_i), EC 3.4.11.1, 3.4.11.2, 3.4.11.23, 3.4.13.-, 3.4.13.18, 3.4.13.3
   H2O + L-cysteinylglycine <-> glycine + L-cysteine zwitterion  (intracellular)
   Genes: RPR_03940
   KEGG R00899

4. R04951 (MNXR15854_i), EC 3.4.11.1, 3.4.11.2, 3.4.11.23, 3.4.13.-
   H2O + R-S-Cysteinylglycine <-> S-alkyl-L-cysteine + glycine  (intracellular)
   Genes: RPR_03940
   KEGG R04951

Genes: RPR_02250, RPR_00205, RPR_03940